Aromatic Compound degradation in Vibrio natriegens NBRC 15636 = ATCC 14048 = DSM 759
Subsystem of modelc (27410/27410-group-assigment-12), a genome-scale metabolic model of Vibrio natriegens NBRC 15636 = ATCC 14048 = DSM 759. It holds 3 reactions and 1 gene.
The model file names no subsystems; reactions are grouped by the subsystem or pathway that their identifiers have in BiGG, VMH, KEGG or MetaCyc, so a group may be only a fragment of its pathway.

1. Benzyl alcohol dehydrogenase (BZALDH), EC 1.1.1.90
   NAD+ + Benzyl alcohol <=> H+ + NADH + Benzaldehyde  (cytosol)
   Genes: WP_020334104.1

2. Benzaldehyde dehydrogenase (BZDH), EC 1.2.1.29
   H2O + NAD+ + Benzaldehyde => 2 H+ + NADH + Benzoate  (cytosol)

3. P-cresol methylhydroxylase (membrane bound, enzyme) (PCMEH2pp)
   H2O + P-Cresol + 2 Periplasmic cytochromes c type oxidized => 2 H+ + 4-Hydroxy-benzyl alcohol + 2 Periplasmic cytochromes c type - reduced  (periplasm)